Trans-cinnamate biosynthesis in Allium cepa

Class: Phenylpropanoid metabolism. Proteins placed by automatic annotation (unreviewed entries).

Sub-pathway: trans-cinnamate from L-phenylalanine
Step 1 of 1: phenylalanine ammonia-lyase (EC 4.3.1.24); phenylalanine/tyrosine ammonia-lyase (EC 4.3.1.25). Genes: Q6QHK3, PAL2 (U5YRQ6), PAL1 (U5YSP6), PAL-ACAD (A0A0F6ZML9)
  L-phenylalanine = (E)-cinnamate + NH4(+) [RHEA:21384]
